Pathway: Th17 cell differentiation - Suncus etruscus (white-toothed pygmy shrew)
KEGG pathway setr04659
Organism: Suncus etruscus (white-toothed pygmy shrew) (Eukaryotes > Animals > Mammals > Eulipotyphla)
The steps and any description are KEGG's general ones. This genome's genes are matched to them by orthology.
Class: Organismal Systems > Immune system

## Interactions and regulation (reference wiring, genes placed by orthology)
* Key: -> activation, -| inhibition, => induced expression, =| repressed expression, --- binding, -+- dissociation, ..> indirect effect, -/- lost interaction, ... state change.
* IL1B -> IL1R1/126012158 [IL1RAP]
* IL1R1/126012158 [IL1RAP] -> MAPK14 group (MAPK14, MAPK13, MAPK11, MAPK12); MTOR (indirect effect)
* MTOR => IRF4/126017568 [IRF4]; RORC; RORA (indirect effect)
* MAPK14 group => IRF4/126017568 [IRF4]; RORC; RORA (indirect effect)
* TGFB1 -> TGFBR1/TGFBR2
* TGFBR1/TGFBR2 -> SMAD2/SMAD3/SMAD4
* SMAD2/SMAD3/SMAD4 => RORC; RORA; IL23R/IL12RB1
* IL21 -> the complex of JAK1/JAK3 + IL21R/IL2RG
* IL23A -> the complex of JAK2 + TYK2 + IL23R/IL12RB1
* IL21R/IL2RG -> STAT3
* STAT3 => RORC; RORA; HIF1A; IL23R/IL12RB1; 125996278 [IL17A]; 125996277 [IL17F]; IL21; IL22
* IL6R/IL6ST -> STAT3
* IL23R/IL12RB1 -> STAT3
* CD4 --- LCK
* LCK -> 126024149 [ZAP70]
* 126024149 [ZAP70] -> LAT
* LAT -> PLCG1
* LAT -> MAPK3/MAPK1; MAPK14 group; MAPK9/MAPK10/MAPK8 (indirect effect)
* PLCG1 -> D-myo-Inositol 1,4,5-trisphosphate; Diacylglycerol
* Diacylglycerol -> PRKCQ
* MAPK14 group -> JUN (phosphorylation)
* MAPK3/MAPK1 -> FOS (phosphorylation)
* MAPK9/MAPK10/MAPK8 -> JUN (phosphorylation)
* Calcium cation -> PPP3CC group (PPP3CC, PPP3CA, PPP3CB, PPP3R2, PPP3R1, 126028224 [PPP3C])
* PPP3CC group -> NFATC2/NFATC1/NFATC3 (dephosphorylation)
* NFATC2/NFATC1/NFATC3 => 125996278 [IL17A]; 125996277 [IL17F]; IL21; IL22
* the complex of HSP90AB1/HSP90AA1/125996306 [HSP90A] + AHR -> 125996278 [IL17A]; 125996277 [IL17F]; IL21; IL22 (indirect effect)
* the complex of RORC + RORA => 125996278 [IL17A]; 125996277 [IL17F]; IL21; IL22
* the complex of 126015614 [CD3E] + 126015813 [CD3G] + 126015814 [CD3D] + CD247 --- 126024149 [ZAP70]
* CHUK/IKBKB/IKBKG phosphorylates NFKBIB/NFKBIA/NFKBIE
* IL4 -> the complex of JAK1/JAK3 + IL4R/IL2RG
* IL4R/IL2RG -> STAT6
* STAT6 => GATA3
* GATA3 =| RORC
* IL27/EBI3 -> the complex of IL27RA + JAK1/JAK2 + TYK2
* IFNG -> the complex of JAK1/JAK2 + IFNGR1/IFNGR2
* IL27RA -> STAT1
* STAT1 => TBX21
* IFNGR1/IFNGR2 -> STAT1
* TBX21 -| RUNX1
* RUNX1 => RORC
* SMAD2/SMAD3/SMAD4 => FOXP3
* IL2 -> the complex of JAK1/JAK3 + IL2RB/IL2RG
* Retinoate -> the complex of RARA + RXRA/RXRB/RXRG (indirect effect)
* the complex of RARA + RXRA/RXRB/RXRG => FOXP3
* IL2RB/IL2RG -> 126016931 [STAT5A]/126016963 [STAT5B]
* 126016931 [STAT5A]/126016963 [STAT5B] => FOXP3
* FOXP3 --- RUNX1
* FOXP3 -| RORC
* RORC => 125996278 [IL17A]; 125996277 [IL17F]; IL21; IL22

## Genes
* PLCG1 (126017276): 1-phosphatidylinositol 4,5-bisphosphate phosphodiesterase gamma-1 isoform X1 [K01116; EC 3.1.4.11]
* NFKB1 (126027544): nuclear factor NF-kappa-B p105 subunit [K02580]
* NFKBIB (126027696): NF-kappa-B inhibitor beta [K02581]
* 125996306: LOW QUALITY PROTEIN: heat shock protein HSP 90-beta-like [K04079]
* HSP90AB1 (125996555): heat shock protein HSP 90-beta [K04079]
* HSP90AA1 (126003543): heat shock protein HSP 90-alpha [K04079]
* PPP3CC (126003300): serine/threonine-protein phosphatase 2B catalytic subunit gamma isoform [K04348; EC 3.1.3.16]
* PPP3CA (126027877): protein phosphatase 3 catalytic subunit alpha isoform X1 [K04348; EC 3.1.3.16]
* 126028224: protein phosphatase 3 catalytic subunit alpha-like [K04348; EC 3.1.3.16]
* PPP3CB (126030882): serine/threonine-protein phosphatase 2B catalytic subunit beta isoform isoform X1 [K04348; EC 3.1.3.16]
* MAPK3 (126029893): mitogen-activated protein kinase 3 [K04371; EC 2.7.11.24]
* MAPK1 (126033704): mitogen-activated protein kinase 1 [K04371; EC 2.7.11.24]
* FOS (126004042): protein c-Fos [K04379]
* IL1R1 (126024218): interleukin-1 receptor type 1 [K04386]
* TGFBR2 (125997897): TGF-beta receptor type-2 [K04388; EC 2.7.11.30]
* MAPK9 (126015663): mitogen-activated protein kinase 9 isoform X1 [K04440; EC 2.7.11.24]
* MAPK10 (126032054): mitogen-activated protein kinase 10 isoform X1 [K04440; EC 2.7.11.24]
* MAPK8 (126033690): mitogen-activated protein kinase 8 isoform X1 [K04440; EC 2.7.11.24]
* MAPK14 (125996324): mitogen-activated protein kinase 14 isoform X1 [K04441; EC 2.7.11.24]
* MAPK13 (125996366): mitogen-activated protein kinase 13 [K04441; EC 2.7.11.24]
* MAPK11 (126006273): mitogen-activated protein kinase 11 [K04441; EC 2.7.11.24]
* MAPK12 (126006370): mitogen-activated protein kinase 12 [K04441; EC 2.7.11.24]
* NFATC1 (126020311): nuclear factor of activated T-cells, cytoplasmic 1 [K04446]
* JAK2 (126009984): tyrosine-protein kinase JAK2 [K04447; EC 2.7.10.2]
* JUN (126010979): transcription factor Jun [K04448]
* CHUK (126033816): inhibitor of nuclear factor kappa-B kinase subunit alpha [K04467; EC 2.7.11.10]
* SMAD2 (126020080): mothers against decapentaplegic homolog 2 [K04500]
* SMAD4 (126020077): mothers against decapentaplegic homolog 4 [K04501]
* IL1B (126024019): interleukin-1 beta [K04519]
* TGFBR1 (126003919): TGF-beta receptor type-1 [K04674; EC 2.7.11.30]
* IFNG (126022183): interferon gamma [K04687]
* STAT3 (126020260): signal transducer and activator of transcription 3 [K04692]
* 126012158: interleukin 1 receptor accessory protein [K04723]
* NFKBIA (125998702): NF-kappa-B inhibitor alpha [K04734]
* RELA (126019025): transcription factor p65 [K04735]
* IL6R (126020133): interleukin-6 receptor subunit alpha [K05055]
* IL6ST (126000929): interleukin-6 receptor subunit beta [K05060]
* IL12RB1 (126030201): interleukin-12 receptor subunit beta-1 [K05063]
* IL23R (126010803): interleukin-23 receptor [K05065]
* IL2RB (126006925): interleukin-2 receptor subunit beta [K05069]
* IL2RG (125999240): cytokine receptor common subunit gamma [K05070]
* IL4R (126029520): interleukin-4 receptor subunit alpha [K05071]
* IL21R (126029899): interleukin-21 receptor [K05075]
* IFNGR1 (126031410): interferon gamma receptor 1 [K05132]
* IFNGR2 (126026073): interferon gamma receptor 2 [K05133]
* IL23A (126023039): interleukin-23 subunit alpha [K05426]
* IL2 (126004457): interleukin-2 [K05429]
* IL4 (126028368): interleukin-4 [K05430]
* IL21 (126004456): interleukin-21 [K05434]
* IL22 (126022185): interleukin-22 [K05445]
* 125996278: interleukin 17A [K05489]
* 125996277: interleukin 17F [K05494]
* LCK (126011131): tyrosine-protein kinase Lck isoform X1 [K05856; EC 2.7.10.2]
* NFKBIE (125996581): NF-kappa-B inhibitor epsilon [K05872]
* PPP3R2 (126012641): calcineurin subunit B type 2 [K06268]
* PPP3R1 (126024674): calcineurin subunit B type 1 [K06268]
* 126015814: T-cell surface glycoprotein CD3 delta chain [K06450]
* 126015614: T-cell surface glycoprotein CD3 epsilon chain [K06451]
* 126015813: T-cell surface glycoprotein CD3 gamma chain [K06452]
* CD247 (126014284): T-cell surface glycoprotein CD3 zeta chain [K06453]
* CD4 (126006959): T-cell surface glycoprotein CD4 [K06454]
* 125995697: DLA class II histocompatibility antigen, DR-1 beta chain-like isoform X1 [K06752]
* 125995698: mamu class II histocompatibility antigen, DR alpha chain [K06752]
* 125995700: DLA class II histocompatibility antigen, DR-1 beta chain-like [K06752]
* 125995701: DLA class II histocompatibility antigen, DR-1 beta chain-like [K06752]
* 125995706: HLA class II histocompatibility antigen, DR beta 3 chain-like [K06752]
* 125995802: DLA class II histocompatibility antigen, DR-1 beta chain-like [K06752]
* 125995804: DLA class II histocompatibility antigen, DR-1 beta chain-like [K06752]
* 125995805: LOW QUALITY PROTEIN: H-2 class II histocompatibility antigen, E-S beta chain-like [K06752]
* 125995808: LOW QUALITY PROTEIN: boLa class II histocompatibility antigen, DQB*0101 beta chain-like [K06752]
* 125995810: HLA class II histocompatibility antigen, DM beta chain [K06752]
* 125995811: HLA class II histocompatibility antigen, DM alpha chain [K06752]
* 125995812: HLA class II histocompatibility antigen, DP alpha 1 chain-like [K06752]
* 125995813: HLA class II histocompatibility antigen, DP beta 1 chain-like [K06752]
* MTOR (126011494): serine/threonine-protein kinase mTOR [K07203; EC 2.7.11.1]
* IKBKB (126006407): inhibitor of nuclear factor kappa-B kinase subunit beta isoform X1 [K07209; EC 2.7.11.10]
* IKBKG (125999080): NF-kappa-B essential modulator isoform X1 [K07210]
* 126024149: tyrosine-protein kinase ZAP-70 [K07360; EC 2.7.10.2]
* LAT (126029540): linker for activation of T-cells family member 1 [K07362]
* HIF1A (126003986): hypoxia-inducible factor 1 alpha [K08268]
* RUNX1 (126026065): runt-related transcription factor 1 isoform X1 [K08367]
* RXRA (126009545): retinoic acid receptor RXR-alpha [K08524]
* RXRB (125995682): retinoic acid receptor RXR-beta isoform X1 [K08525]
* RXRG (126014302): LOW QUALITY PROTEIN: retinoic acid receptor RXR-gamma [K08526]
* RARA (126017691): retinoic acid receptor alpha isoform X1 [K08527]
* RORA (126009259): RAR-related orphan receptor alpha [K08532]
* RORC (125997573): RAR-related orphan receptor gamma [K08534]
* AHR (126025981): aryl hydrocarbon receptor [K09093]
* IRF4 (125996029): interferon regulatory factor 4 [K09445]
* 126017568: interferon regulatory factor 4 [K09445]
* FOXP3 (125999334): forkhead box P3 [K10163]
* TBX21 (126017585): T-box protein 21 [K10166]
* JAK1 (126010825): tyrosine-protein kinase JAK1 [K11217; EC 2.7.10.2]
* JAK3 (126030203): tyrosine-protein kinase JAK3 [K11218; EC 2.7.10.2]
* TYK2 (126030267): non-receptor tyrosine-protein kinase TYK2 [K11219; EC 2.7.10.2]
* STAT1 (126009005): LOW QUALITY PROTEIN: signal transducer and activator of transcription 1-alpha/beta [K11220]
* 126016931: signal transducer and activator of transcription 5A [K11223]
* 126016963: signal transducer and activator of transcription 5B [K11224]
* STAT6 (126022904): signal transducer and activator of transcription 6 [K11225]
* TGFB1 (126028183): transforming growth factor beta-1 proprotein [K13375]
* NFATC2 (126019129): nuclear factor of activated T-cells, cytoplasmic 2 [K17332]
* NFATC3 (126027342): nuclear factor of activated T-cells, cytoplasmic 3 isoform X1 [K17333]
* GATA3 (126013288): GATA-binding protein 3 [K17895]
* PRKCQ (126013283): protein kinase C theta type [K18052; EC 2.7.11.13]
* IL27RA (126030183): interleukin-27 receptor subunit alpha [K19598]
* IL27 (126029894): interleukin-27 subunit alpha [K22629]
* SMAD3 (126015505): mothers against decapentaplegic homolog 3 [K23605]
* EBI3 (126029679): interleukin 27 subunit beta [K24476]
